Organism: Ovis aries

Ligands in cell-cell communication lists:
1. WNT1: listed by ConnectomeDB2025; inferred from the human pair; PMID 15454084, 16116452
2. WNT3: listed by ConnectomeDB2025; inferred from the human pair; PMID 16280981
3. WNT3A: listed by ConnectomeDB2025; inferred from the human pair; PMID 15454084
4. WNT5A: listed by ConnectomeDB2025; inferred from the human pair; PMID 16723543, 29930766, 33178184

Receptor: RYK